Amino acid metabolism > biosynthesis > shikimate family > tryptophan > tryptophan synthase heterodimer
Avicennia marina, MapMan bin assignment (PLAZA 5.0)

Identifier: 4.1.5.3.5
Parent bin: Amino acid metabolism > biosynthesis > shikimate family > tryptophan
Child terms with annotated genes: Amino acid metabolism > biosynthesis > shikimate family > tryptophan > tryptophan synthase heterodimer > subunit alpha (1); Amino acid metabolism > biosynthesis > shikimate family > tryptophan > tryptophan synthase heterodimer > subunit beta (2)

Amino acid metabolism > biosynthesis > shikimate family > tryptophan > tryptophan synthase heterodimer > subunit alpha (1):
MSTRG.12544

Amino acid metabolism > biosynthesis > shikimate family > tryptophan > tryptophan synthase heterodimer > subunit beta (2):
MSTRG.14427 MSTRG.6904
